A KEGG organism pathway
Organism: Leucobacter luti (Prokaryotes > Bacteria > Actinomycetota > Leucobacter)
Projected from a reference pathway through KEGG orthologs, so not all of it need apply to this organism.

Reaction sequence 1 (genes listed for only part of it):
1) GTP => 2,5-Diamino-6-(5-phospho-D-ribosylamino)pyrimidin-4(3H)-one. GTP + 4 H2O <=> Formate + 2,5-Diamino-6-(5-phospho-D-ribosylamino)pyrimidin-4(3H)-one + 2 Orthophosphate (R00425, EC 3.5.4.25). Catalysed by 3,4-dihydroxy 2-butanone 4-phosphate synthase / GTP cyclohydrolase II: ribA (K1X41_08040).
2) 2,5-Diamino-6-(5-phospho-D-ribosylamino)pyrimidin-4(3H)-one => 5-Amino-6-(5'-phosphoribosylamino)uracil. 2,5-Diamino-6-(5-phospho-D-ribosylamino)pyrimidin-4(3H)-one + H2O <=> 5-Amino-6-(5'-phosphoribosylamino)uracil + Ammonia (R03459, EC 3.5.4.26). Catalysed by diaminohydroxyphosphoribosylaminopyrimidine deaminase / 5-amino-6-(5-phosphoribosylamino)uracil reductase: ribD (K1X41_08030).
3) 5-Amino-6-(5'-phosphoribosylamino)uracil => 5-Amino-6-(5'-phospho-D-ribitylamino)uracil. 5-Amino-6-(5'-phospho-D-ribitylamino)uracil + NADP+ <=> 5-Amino-6-(5'-phosphoribosylamino)uracil + NADPH + H+ (R03458, EC 1.1.1.193). Catalysed by diaminohydroxyphosphoribosylaminopyrimidine deaminase / 5-amino-6-(5-phosphoribosylamino)uracil reductase: ribD.
4) 5-Amino-6-(5'-phospho-D-ribitylamino)uracil => 5-Amino-6-(1-D-ribitylamino)uracil. Reaction R07280. No gene is listed for this step.
5) New starting compound: D-Ribulose 5-phosphate => L-3,4-Dihydroxybutan-2-one 4-phosphate. D-Ribulose 5-phosphate <=> L-3,4-Dihydroxybutan-2-one 4-phosphate + Formate (R07281, EC 4.1.99.12). Catalysed by 3,4-dihydroxy 2-butanone 4-phosphate synthase / GTP cyclohydrolase II: ribA.
6) 5-Amino-6-(1-D-ribitylamino)uracil + L-3,4-Dihydroxybutan-2-one 4-phosphate => 6,7-Dimethyl-8-(D-ribityl)lumazine. 5-Amino-6-(1-D-ribitylamino)uracil + L-3,4-Dihydroxybutan-2-one 4-phosphate <=> 6,7-Dimethyl-8-(D-ribityl)lumazine + 2 H2O + Orthophosphate (R04457, EC 2.5.1.78). Catalysed by 6,7-dimethyl-8-ribityllumazine synthase: ribH (K1X41_08045).
7) 6,7-Dimethyl-8-(D-ribityl)lumazine => Riboflavin. 2 6,7-Dimethyl-8-(D-ribityl)lumazine <=> Riboflavin + 5-Amino-6-(1-D-ribitylamino)uracil (R00066, EC 2.5.1.9). Catalysed by riboflavin synthase: K1X41_08035.
8) Riboflavin => FMN. ATP + Riboflavin <=> ADP + FMN (R00549, EC 2.7.1.26). Catalysed by riboflavin kinase / FMN adenylyltransferase: K1X41_06280.
9) FMN => FAD. ATP + FMN <=> Diphosphate + FAD (R00161, EC 2.7.7.2). Catalysed by riboflavin kinase / FMN adenylyltransferase: K1X41_06280.

Further reactions:
FMN => Reduced FMN. Reduced FMN + NADP+ <=> FMN + NADPH + H+ (R05706, EC 1.5.1.38). Catalysed by FMN reductase: K1X41_06730, K1X41_07530.

This pathway is Riboflavin metabolism - Leucobacter luti.
KEGG pathway llut00740
Class: Metabolism > Metabolism of cofactors and vitamins
